# Secondary metabolism > phenolics > p-coumaroyl-CoA biosynthesis > phenylalanine ammonia lyase activity > substrate adaptor of regulatory SCF ubiquitin ligase (KFB-PAL)

Organism: Salvia bowleyana
Source: MapMan bin assignment (PLAZA 5.0)

Genes assigned to this bin (1):
- SalBow2G2593

Identifier: 9.2.1.1.2
Parent bin: Secondary metabolism > phenolics > p-coumaroyl-CoA biosynthesis > phenylalanine ammonia lyase activity
